Organism: Oryza alta
Source: MapMan bin assignment (PLAZA 5.0)

Genes assigned to this bin (2):
- GWHGAZTO005338
- GWHGAZTO057684

MapMan bin: DNA damage response > homologous recombination repair (HR) > exonuclease (EXO1)
Identifier: 14.3.4
Parent bin: DNA damage response > homologous recombination repair (HR)
